Protein biosynthesis > organelle machinery > mitochondrial ribosome biogenesis > mitochondrial tRNA import system
Manihot esculenta, MapMan bin assignment (MapMan store resource 540)

Identifier: 17.6.1.5
Parent bin: Protein biosynthesis > organelle machinery > mitochondrial ribosome biogenesis
Child terms with annotated genes: Protein biosynthesis > organelle machinery > mitochondrial ribosome biogenesis > mitochondrial tRNA import system > import factor (TRIC) (1)

Protein biosynthesis > organelle machinery > mitochondrial ribosome biogenesis > mitochondrial tRNA import system > import factor (TRIC) (1):
LOC110614341
